A KEGG organism pathway
Organism: Mucilaginibacter sabulilitoris (Prokaryotes > Bacteria > Bacteroidota > Mucilaginibacter)
Projected from a reference pathway through KEGG orthologs, so not all of it need apply to this organism.

Reaction sequence 1:
Step 1: Propanoyl-CoA => (S)-Methylmalonyl-CoA. ATP + Propanoyl-CoA + HCO3- <=> ADP + Orthophosphate + (S)-Methylmalonyl-CoA (R01859, EC 6.4.1.3). Catalysed by propionyl-CoA carboxylase beta subunit: SNE25_28645.
Step 2: (S)-Methylmalonyl-CoA <=> (R)-Methylmalonyl-CoA. (R)-Methylmalonyl-CoA <=> (S)-Methylmalonyl-CoA (R02765, EC 5.1.99.1). Catalysed by methylmalonyl-CoA/ethylmalonyl-CoA epimerase: mce (SNE25_22950).
Step 3: (R)-Methylmalonyl-CoA <=> Succinyl-CoA (R00833, EC 5.4.99.2). Catalysed by methylmalonyl-CoA mutase, N-terminal domain: SNE25_31805; methylmalonyl-CoA mutase, C-terminal domain: SNE25_01370.

Further reactions:
(Z)-But-2-ene-1,2,3-tricarboxylate <=> (2S,3R)-3-Hydroxybutane-1,2,3-tricarboxylate. (2S,3R)-3-Hydroxybutane-1,2,3-tricarboxylate <=> (Z)-But-2-ene-1,2,3-tricarboxylate + H2O (R04425, EC 4.2.1.99). Catalysed by aconitate hydratase A / 2-methylisocitrate dehydratase: SNE25_30055.
Propanoyl-CoA <=> Propionyladenylate. Propionyladenylate + CoA <=> AMP + Propanoyl-CoA (R00926, EC 6.2.1.1). Catalysed by acetyl-CoA synthetase: acs (SNE25_31000).
Propionyladenylate <=> Propanoate. ATP + Propanoate <=> Diphosphate + Propionyladenylate (R01354, EC 6.2.1.1). Catalysed by acetyl-CoA synthetase: acs.
Thiamin diphosphate + 2-Oxobutanoate => 2-(alpha-Hydroxypropyl)thiamine diphosphate. 2-Oxobutanoate + Thiamin diphosphate <=> 2-(alpha-Hydroxypropyl)thiamine diphosphate + CO2 (R10996, EC 1.2.4.4). Catalysed by 2-oxoisovalerate dehydrogenase E1 component: SNE25_00375.
2-(alpha-Hydroxypropyl)thiamine diphosphate + Enzyme N6-(lipoyl)lysine <=> Enzyme N6-(S-propyldihydrolipoyl)lysine + Thiamin diphosphate (R10997, EC 1.2.4.4). Catalysed by 2-oxoisovalerate dehydrogenase E1 component: SNE25_00375.
Enzyme N6-(dihydrolipoyl)lysine => Enzyme N6-(lipoyl)lysine. Enzyme N6-(dihydrolipoyl)lysine + NAD+ <=> Enzyme N6-(lipoyl)lysine + NADH + H+ (R07618, EC 1.8.1.4). Catalysed by dihydrolipoyl dehydrogenase: lpdA (SNE25_06460), lpdA (SNE25_11800), lpdA (SNE25_15580).
Acetyl-CoA => Malonyl-CoA. ATP + Acetyl-CoA + HCO3- <=> ADP + Orthophosphate + Malonyl-CoA (R00742, EC 6.4.1.2). Catalysed by acetyl-CoA carboxylase, biotin carboxylase subunit: accC (SNE25_03730), accC (SNE25_13965); acetyl-CoA carboxylase carboxyl transferase subunit alpha: SNE25_07500; acetyl-CoA carboxylase carboxyl transferase subunit beta: accD (SNE25_17895); acetyl-CoA carboxylase biotin carboxyl carrier protein: accB (SNE25_03735).
Succinate <=> Succinyl-CoA. ATP + Succinate + CoA <=> ADP + Orthophosphate + Succinyl-CoA (R00405, EC 6.2.1.5). Catalysed by succinyl-CoA synthetase alpha subunit: sucD (SNE25_28575); succinyl-CoA synthetase beta subunit: sucC (SNE25_11750).

Name of this pathway: Propanoate metabolism - Mucilaginibacter sabulilitoris
KEGG pathway msab00640
Class: Metabolism > Carbohydrate metabolism
